Urea cycle in Brevibacillus nitrificans

Class: Nitrogen metabolism. Proteins placed by automatic annotation (unreviewed entries).

Sub-pathway: L-ornithine and urea from L-arginine
Step 1 of 1: arginase (EC 3.5.3.1). Genes: rocF (EDM59_21020, A0A3M8D4G0)
  L-arginine + H2O = urea + L-ornithine [RHEA:20569]
